Organism: Zoysia japonica ssp. nagirizaki
Source: MapMan bin assignment (PLAZA 5.0)

Genes assigned to this bin (1):
- Zjn_sc00023.1.g04880.1.am.mk

MapMan bin: Photosynthesis > photophosphorylation > cytochrome b6/f complex > assembly > CCB cytochrome b6 maturation system (system IV) > assembly factor (CCB4)
Identifier: 1.1.2.9.1.4
Parent bin: Photosynthesis > photophosphorylation > cytochrome b6/f complex > assembly > CCB cytochrome b6 maturation system (system IV)
